# Photosynthesis > photophosphorylation > photosystem II > PS-II complex > component PsbJ

Organism: Oryza sativa Japonica Group
Source: MapMan bin assignment (MapMan store resource 541)

Genes assigned to this bin (1):
- p12189|psbj_orysj

Identifier: 1.1.1.2.4
Parent bin: Photosynthesis > photophosphorylation > photosystem II > PS-II complex
